UDP-alpha-D-glucuronate biosynthesis in Anaeroplasma bactoclasticum

Class: Nucleotide-sugar biosynthesis. Proteins placed by automatic annotation (unreviewed entries).

Sub-pathway: UDP-alpha-D-glucuronate from UDP-alpha-D-glucose
Step 1 of 1: UDP-glucose 6-dehydrogenase (EC 1.1.1.22). Genes: EI71_00384 (A0A397RYS9)
  UDP-alpha-D-glucose + 2 NAD(+) + H2O = UDP-alpha-D-glucuronate + 2 NADH + 3 H(+) [RHEA:23596]
